(R,R)-butane-2,3-diol biosynthesis in Croceimicrobium hydrocarbonivorans

Class: Polyol metabolism. Proteins placed by automatic annotation (unreviewed entries).

Other members. Genes: H4K34_16135 (A0A7H0VDT7)
